A KEGG organism pathway
Organism: Sphingomonas aerolata (Prokaryotes > Bacteria > Alphaproteobacteria > Sphingomonas)
Projected from a reference pathway through KEGG orthologs, so not all of it need apply to this organism.

## Reactions
  L-Glutamate <=> Ammonia + 2-Oxoglutarate. L-Glutamate + NAD+ + H2O <=> 2-Oxoglutarate + Ammonia + NADH + H+ (R00243, EC 1.4.1.2). Catalysed by glutamate dehydrogenase: NEF64_17405.
  L-Glutamate <=> Ammonia + 2-Oxoglutarate. L-Glutamate + NADP+ + H2O <=> 2-Oxoglutarate + Ammonia + NADPH + H+ (R00248, EC 1.4.1.13). Catalysed by glutamate synthase (NADPH) large chain: gltB (NEF64_00355); glutamate synthase (NADPH) small chain: NEF64_00370.
  L-Glutamine + 2-Oxoglutarate => L-Glutamate. 2 L-Glutamate + NADP+ <=> L-Glutamine + 2-Oxoglutarate + NADPH + H+ (R00114, EC 1.4.1.13). Catalysed by glutamate synthase (NADPH) large chain: gltB; glutamate synthase (NADPH) small chain: NEF64_00370.
  L-Glutamate => L-Glutamine. ATP + L-Glutamate + Ammonia <=> ADP + Orthophosphate + L-Glutamine (R00253, EC 6.3.1.2). Catalysed by glutamine synthetase: glnA (NEF64_05590).
  L-Glutamine => Ammonia + L-Glutamate. L-Glutamine + H2O <=> L-Glutamate + Ammonia (R00256, EC 3.5.1.2, 6.3.5.5). Catalysed by glutaminase: glsA (NEF64_18190); carbamoyl-phosphate synthase large subunit: carB (NEF64_13345); carbamoyl-phosphate synthase small subunit: carA (NEF64_13350); phosphoribosylformylglycinamidine synthase subunit PurQ / glutaminase: purQ (NEF64_06780).
  L-Glutamine => Carbamoyl phosphate. 2 ATP + L-Glutamine + HCO3- + H2O <=> 2 ADP + Orthophosphate + L-Glutamate + Carbamoyl phosphate (R00575, EC 6.3.5.5). Catalysed by carbamoyl-phosphate synthase large subunit: carB; carbamoyl-phosphate synthase small subunit: carA.
  L-Glutamine => D-Glucosamine 6-phosphate. L-Glutamine + D-Fructose 6-phosphate <=> L-Glutamate + D-Glucosamine 6-phosphate (R00768, EC 2.6.1.16). Catalysed by glutamine---fructose-6-phosphate transaminase (isomerizing): glmS (NEF64_04880), NEF64_11650.
  L-Glutamine => 5-Phosphoribosylamine. 5-Phosphoribosylamine + Diphosphate + L-Glutamate <=> L-Glutamine + 5-Phospho-alpha-D-ribose 1-diphosphate + H2O (R01072, EC 2.4.2.14). Catalysed by amidophosphoribosyltransferase: purF (NEF64_10470).
  (S)-1-Pyrroline-5-carboxylate <=> L-Glutamate. (S)-1-Pyrroline-5-carboxylate + NAD+ + 2 H2O <=> L-Glutamate + NADH + H+ (R00707, EC 1.2.1.88). Catalysed by RHH-type transcriptional regulator, proline utilization regulon repressor / proline dehydrogenase / delta 1-pyrroline-5-carboxylate dehydrogenase: putA (NEF64_11175).
  (S)-1-Pyrroline-5-carboxylate <=> L-Glutamate. (S)-1-Pyrroline-5-carboxylate + NADP+ + 2 H2O <=> L-Glutamate + NADPH + H+ (R00708, EC 1.2.1.88). Catalysed by RHH-type transcriptional regulator, proline utilization regulon repressor / proline dehydrogenase / delta 1-pyrroline-5-carboxylate dehydrogenase: putA.
  Pyruvate => L-Alanine. L-Alanine + NAD+ + H2O <=> Pyruvate + Ammonia + NADH + H+ (R00396, EC 1.4.1.1). Catalysed by alanine dehydrogenase: ald (NEF64_13765).
  L-Aspartate <=> Oxaloacetate. L-Aspartate + 2-Oxoglutarate <=> Oxaloacetate + L-Glutamate (R00355, EC 2.6.1.1). Catalysed by aspartate aminotransferase: NEF64_02030.
  L-Aspartate => Oxaloacetate. L-Aspartate + H2O + Oxygen <=> Oxaloacetate + Ammonia + Hydrogen peroxide (R00357, EC 1.4.3.16). Catalysed by L-aspartate oxidase: nadB (NEF64_01100).
  L-Asparagine => L-Aspartate. L-Asparagine + H2O <=> L-Aspartate + Ammonia (R00485, EC 3.5.1.1). Catalysed by L-asparaginase / beta-aspartyl-peptidase: NEF64_03260.
  L-Aspartate <=> L-Asparagine. ATP + L-Aspartate + L-Glutamine + H2O <=> AMP + Diphosphate + L-Asparagine + L-Glutamate (R00578, EC 6.3.5.4). Catalysed by asparagine synthase (glutamine-hydrolysing): NEF64_13650.
  L-Aspartate => N6-(1,2-Dicarboxyethyl)-AMP. GTP + IMP + L-Aspartate <=> GDP + Orthophosphate + N6-(1,2-Dicarboxyethyl)-AMP (R01135, EC 6.3.4.4). Catalysed by adenylosuccinate synthase: NEF64_03840.
  N6-(1,2-Dicarboxyethyl)-AMP => Fumarate. N6-(1,2-Dicarboxyethyl)-AMP <=> Fumarate + AMP (R01083, EC 4.3.2.2). Catalysed by adenylosuccinate lyase: purB (NEF64_14915).
  L-Aspartate => N-Carbamoyl-L-aspartate. Carbamoyl phosphate + L-Aspartate <=> Orthophosphate + N-Carbamoyl-L-aspartate (R01397, EC 2.1.3.2). Catalysed by aspartate carbamoyltransferase catalytic subunit: NEF64_14285.
  L-Aspartate => N-(L-Arginino)succinate. ATP + L-Citrulline + L-Aspartate <=> AMP + Diphosphate + N-(L-Arginino)succinate (R01954, EC 6.3.4.5). Catalysed by argininosuccinate synthase: NEF64_02185.
  N-(L-Arginino)succinate => Fumarate. N-(L-Arginino)succinate <=> Fumarate + L-Arginine (R01086, EC 4.3.2.1). Catalysed by argininosuccinate lyase: argH (NEF64_00615).

The pathway described above: Alanine, aspartate and glutamate metabolism - Sphingomonas aerolata
KEGG pathway saer00250
Class: Metabolism > Amino acid metabolism
